Pathway: Pantothenate and CoA biosynthesis - Desulfofustis limnaeus
KEGG pathway dlm00770
Organism: Desulfofustis limnaeus (Prokaryotes > Bacteria > Thermodesulfobacteriota > Desulfofustis)
Projected from a reference pathway through KEGG orthologs, so not all of it need apply to this organism.
Class: Metabolism > Metabolism of cofactors and vitamins

Coenzyme A biosynthesis, pantothenate => CoA (module M00120, complete in this genome):
1) Pantothenate => D-4'-Phosphopantothenate. ATP + Pantothenate <=> ADP + D-4'-Phosphopantothenate (R03018, EC 2.7.1.33). Catalysed by type III pantothenate kinase: coaX (DPPLL_15870).
2) D-4'-Phosphopantothenate => (R)-4'-Phosphopantothenoyl-L-cysteine. CTP + D-4'-Phosphopantothenate + L-Cysteine <=> CMP + Diphosphate + (R)-4'-Phosphopantothenoyl-L-cysteine (R04231, EC 6.3.2.5). Catalysed by phosphopantothenoylcysteine decarboxylase / phosphopantothenate---cysteine ligase: coaBC (DPPLL_14560).
3) (R)-4'-Phosphopantothenoyl-L-cysteine => Pantetheine 4'-phosphate. (R)-4'-Phosphopantothenoyl-L-cysteine <=> Pantetheine 4'-phosphate + CO2 (R03269, EC 4.1.1.36). Catalysed by phosphopantothenoylcysteine decarboxylase / phosphopantothenate---cysteine ligase: coaBC.
4) Pantetheine 4'-phosphate <=> Dephospho-CoA. ATP + Pantetheine 4'-phosphate <=> Diphosphate + Dephospho-CoA (R03035, EC 2.7.7.3). Catalysed by pantetheine-phosphate adenylyltransferase: coaD (DPPLL_11070).
5) Dephospho-CoA => CoA. ATP + Dephospho-CoA <=> ADP + CoA (R00130, EC 2.7.1.24). Catalysed by dephospho-CoA kinase: coaE (DPPLL_18960).

Pantothenate biosynthesis, valine/L-aspartate => pantothenate (module M00119, partly present):
1) L-Valine <=> 3-Methyl-2-oxobutanoic acid. L-Valine + 2-Oxoglutarate <=> 3-Methyl-2-oxobutanoic acid + L-Glutamate (R01214, EC 2.6.1.42). Catalysed by branched-chain amino acid aminotransferase: ilvE_1 (DPPLL_30150), ilvE_2 (DPPLL_31860).
2) 3-Methyl-2-oxobutanoic acid => 2-Dehydropantoate. 5,10-Methylenetetrahydrofolate + 3-Methyl-2-oxobutanoic acid + H2O <=> Tetrahydrofolate + 2-Dehydropantoate (R01226, EC 2.1.2.11). Catalysed by 3-methyl-2-oxobutanoate hydroxymethyltransferase: panB (DPPLL_04190).
3) 2-Dehydropantoate <=> (R)-Pantoate. (R)-Pantoate + NADP+ <=> 2-Dehydropantoate + NADPH + H+ (R02472, EC 1.1.1.169). Catalysed by 2-dehydropantoate 2-reductase: DPPLL_00600.
4) New starting compound: L-Aspartate => beta-Alanine. Reaction R00489. No gene is listed for this step.
5) (R)-Pantoate + beta-Alanine => Pantothenate. ATP + (R)-Pantoate + beta-Alanine <=> AMP + Diphosphate + Pantothenate (R02473, EC 6.3.2.1). Catalysed by pantoate--beta-alanine ligase: panC (DPPLL_15290).

Further reactions:
* Pyruvate => (S)-2-Acetolactate. (S)-2-Acetolactate + CO2 <=> 2 Pyruvate (R00226, EC 2.2.1.6). Catalysed by acetolactate synthase I/II/III large subunit: ilvG (DPPLL_07540), ilvB-2 (DPPLL_11120), ilvB-1 (DPPLL_18690); acetolactate synthase I/III small subunit: ilvN (DPPLL_07520), DPPLL_18680.
* (S)-2-Acetolactate => (R)-2,3-Dihydroxy-3-methylbutanoate. (R)-2,3-Dihydroxy-3-methylbutanoate + NADP+ <=> (S)-2-Acetolactate + NADPH + H+ (R04439, EC 1.1.1.86). Catalysed by ketol-acid reductoisomerase: ilvC (DPPLL_34090).
* (R)-2,3-Dihydroxy-3-methylbutanoate => 3-Methyl-2-oxobutanoic acid. (R)-2,3-Dihydroxy-3-methylbutanoate <=> 3-Methyl-2-oxobutanoic acid + H2O (R04441, EC 4.2.1.9). Catalysed by dihydroxy-acid dehydratase: ilvD (DPPLL_22820).
* Pantetheine => Pantetheine 4'-phosphate. ATP + Pantetheine <=> ADP + Pantetheine 4'-phosphate (R02971, EC 2.7.1.33). Catalysed by type III pantothenate kinase: coaX.
* N-((R)-Pantothenoyl)-L-cysteine => (R)-4'-Phosphopantothenoyl-L-cysteine. ATP + N-((R)-Pantothenoyl)-L-cysteine <=> ADP + (R)-4'-Phosphopantothenoyl-L-cysteine (R04391, EC 2.7.1.33). Catalysed by type III pantothenate kinase: coaX.

Modules complete in this genome:
* Valine/isoleucine biosynthesis, pyruvate => valine / 2-oxobutanoate => isoleucine (M00019)
* Coenzyme A biosynthesis, pantothenate => CoA (M00120)
